# RALFL25
Organism: Arabidopsis thaliana
Protein name: Protein RALF-like 25

Receptors in cell-cell communication lists:
RTFL18: listed by PlantPhoneDB; from STRING